NAD(+) biosynthesis in Calyptomena viridis

Class: Cofactor biosynthesis. Proteins placed by automatic annotation (unreviewed entries).

Sub-pathway: nicotinamide D-ribonucleotide from 5-phospho-alpha-D-ribose 1-diphosphate and nicotinamide
Step 1 of 1: nicotinamide phosphoribosyltransferase (EC 2.4.2.12). Genes: Nampt (CALVIR_R02386, A0A851CU09)
  beta-nicotinamide D-ribonucleotide + diphosphate = 5-phospho-alpha-D-ribose 1-diphosphate + nicotinamide + H(+) [RHEA:16149]

Sub-pathway: nicotinate D-ribonucleotide from nicotinate
Step 1 of 1: nicotinate phosphoribosyltransferase (EC 6.3.4.21). Genes: Naprt (CALVIR_R14356, A0A851C787)
  5-phospho-alpha-D-ribose 1-diphosphate + nicotinate + ATP + H2O = nicotinate beta-D-ribonucleotide + ADP + phosphate + diphosphate [RHEA:36163]

Sub-pathway: deamido-NAD(+) from nicotinate D-ribonucleotide
Step 1 of 1: nicotinate-nucleotide adenylyltransferase (EC 2.7.7.18); nicotinamide-nucleotide adenylyltransferase (EC 2.7.7.1). Genes: Nmnat1 (CALVIR_R04463, A0A851C1X5), Nmnat3 (CALVIR_R00499, A0A851CMC3)
  nicotinate beta-D-ribonucleotide + ATP + H(+) = deamido-NAD(+) + diphosphate [RHEA:22860]
  beta-nicotinamide D-ribonucleotide + ATP + H(+) = diphosphate + NAD(+) [RHEA:21360]

Not placed at a step:
Other members. Genes: Nadsyn1 (CALVIR_R01419, A0A851CDV3)
